A KEGG organism pathway
Organism: Azospira oryzae (Prokaryotes > Bacteria > Betaproteobacteria > Azospira)
Derived from the reference map by orthology, which does not show that the pathway is active here.

[Genes]
Dsui_2368: serine O-acetyltransferase [K00640; EC 2.3.1.30]
Dsui_2113: serine acetyltransferase [K00640; EC 2.3.1.30]

Name of this pathway: Exopolysaccharide biosynthesis - Azospira oryzae
KEGG pathway dsu00543
Class: Metabolism > Glycan biosynthesis and metabolism
